# Vesicle trafficking > ER export trafficking > vesicle tethering > TRAPP-I tethering complex > component TRAPPC5/TRS31

Organism: Anthoceros agrestis
Source: MapMan bin assignment (PLAZA 5.0)

Genes assigned to this bin (1):
- AagrBONN_evm.TU.Sc2ySwM_228.2396

Identifier: 22.1.3.1.5
Parent bin: Vesicle trafficking > ER export trafficking > vesicle tethering > TRAPP-I tethering complex
